Gut microbiome atlas model msp_0653: Cysteine and methionine metabolism
Organism: Muribaculaceae bacterium sp2 (metagenomic species pangenome msp_0653)
23 reactions.
The model file names no subsystems; reactions are grouped by the subsystem or pathway that their identifiers have in BiGG, VMH, KEGG or MetaCyc, so a group may be only a fragment of its pathway.

1. serine O-acetyltransferase, EC 2.3.1.30
   Acetyl-CoA + L-Serine -> CoA + O-Acetyl-L-serine  (cytosol)

2. O3-Acetyl-L-serine acetate-lyase (adding hydrogen sulfide), EC 2.5.1.47, 2.5.1.65, 4.2.99.8
   H2S + O-Acetyl-L-serine -> Acetate + H+ + L-Cysteine  (cytosol)

3. O-Acetyl-L-homoserine succinate-lyase (adding cysteine), EC 2.5.1.49, 4.2.99.9
   L-Cysteine + O-Acetyl-L-homoserine <-> Acetate + Cystathionine  (cytosol)

4. L-Cysteine L-homocysteine-lyase (deaminating), EC 4.1.99.1, 4.4.1.1, 4.4.1.8
   H2O + L-Cysteine -> NH3 + Pyruvate + H2S  (cytosol)

5. L-Cystine Lysteine-lyase (deaminating), EC 4.4.1.1, 4.4.1.8
   H2O + L-Cystine <-> NH3 + Pyruvate + Thiocysteine  (cytosol)

6. O-Acetyl-L-homoserine acetate-lyase (adding methanethiol), EC 2.5.1.49, 4.2.99.8, 4.2.99.10
   H2S + O-Acetyl-L-homoserine -> Acetate + H+ + Homocysteine  (cytosol)

7. 5-Methyltetrahydrofolate:L-homocysteine S-methyltransferase, EC 2.1.1.13, 2.1.1.14
   5-Methyltetrahydrofolate + Homocysteine -> L-Methionine + Tetrahydrofolate  (cytosol)

8. ATP:L-methione S-adenosyltransferase, EC 2.5.1.6
   H2O + ATP + L-Methionine <-> Phosphate + PPi + S-Adenosyl-L-methionine  (cytosol)

9. S-Adenosyl-L-methionine carboxy-lyase, EC 4.1.1.50
   S-Adenosyl-L-methionine + H+ -> CO2 + S-Adenosylmethioninamine  (cytosol)

10. S-Adenosyl-L-methionine:DNA (cytosine-5-)-methyltransferase, EC 2.1.1.37
   S-Adenosyl-L-methionine + DNA cytosine -> S-Adenosyl-homocysteine + H+ + DNA 5-methylcytosine  (cytosol)

11. S-Adenosyl-L-homocysteine homocysteinylribohydrolase, EC 3.2.2.9
   H2O + S-Adenosyl-homocysteine <-> Adenine + S-Ribosylhomocysteine  (cytosol)

12. Methylthioadenosine methylthioribohydrolase, EC 3.2.2.16, 3.2.2.9
   H2O + 5-Methylthioadenosine <-> Adenine + 5-Methylthio-D-ribose  (cytosol)

13. O-Succinyl-L-homoserine succinate-lyase (adding cysteine), EC 2.5.1.48, 4.2.99.9, 2.5.1.-
   H2S + O-Succinyl-L-homoserine -> Succinate + H+ + Homocysteine  (cytosol)

14. L-Cysteine:oxygen oxidoreductase, EC 1.13.11.20
   O2 + L-Cysteine -> H+ + 3-Sulfinoalanine  (cytosol)

15. L-Cysteine:2-oxoglutarate aminotransferase, EC 2.6.1.3, 2.6.1.1
   2-Oxoglutarate + L-Cysteine <-> L-Glutamate + Mercaptopyruvate  (cytosol)

16. L-Cysteate:2-oxoglutarate aminotransferase, EC 2.6.1.1
   2-Oxoglutarate + L-Cysteate <-> L-Glutamate + 3-Sulfopyruvate  (cytosol)

17. 3-Sulfino-L-alanine:2-oxoglutarate aminotransferase, EC 2.6.1.1
   L-Glutamate + 3-Sulfinopyruvate -> 2-Oxoglutarate + 3-Sulfinoalanine  (cytosol)

18. L-Serine hydro-lyase (deaminating), EC 4.3.1.17
   L-Serine <-> H2O + Dehydroalanine  (cytosol)

19. Acetyl-CoA:L-homoserine O-acetyltransferase, EC 2.3.1.31
   Acetyl-CoA + L-Homoserine -> CoA + O-Acetyl-L-homoserine  (cytosol)

20. O-Acetyl-L-homoserine acetate-lyase (adding methanethiol), EC 2.5.1.49
   H2S2O3 + O-Acetyl-L-homoserine + trdrd -> Acetate + Sulfite + Homocysteine + trdox  (cytosol)

21. Succinyl-CoA:L-homoserine O-succinyltransferase, EC 2.3.1.46
   Succinyl-CoA + L-Homoserine -> CoA + O-Succinyl-L-homoserine  (cytosol)

22. O-Succinyl-L-homoserine succinate-lyase (adding cysteine), EC 2.5.1.48, 4.2.99.9
   H2O + O-Succinyl-L-homoserine -> NH3 + Succinate + H+ + 2-Oxobutyrate  (cytosol)

23. L-cysteate bisulfite-lyase (deaminating), EC 4.4.1.25
   H2O + L-Cysteate -> NH3 + Pyruvate + Sulfite  (cytosol)